Organism: Calotropis gigantea
Source: CgiganteaCyc enzyme list, placed on PMN pathways by enzyme name (computationally predicted pathway/genome database)

Reaction steps:
1. β-D-fructofuranose 6-phosphate <=> D-mannopyranose 6-phosphate (EC 5.3.1.8)
   enzyme: mannose-6-phosphate isomerase, encoded by CAL_G005888
2. D-mannopyranose 6-phosphate => α-D-mannose 1-phosphate (EC 5.4.2.8)
   enzyme: phosphomannomutase, encoded by CAL_G006251, CAL_G015398, CAL_G010119
3. H+ + α-D-mannose 1-phosphate + GTP => GDP-α-D-mannose + diphosphate (EC 2.7.7.13)
   enzyme: mannose-1-phosphate guanylyltransferase, encoded by CAL_G000350, CAL_G007353, CAL_G002317
4. GDP-α-D-mannose <=> GDP-β-L-galactose (EC 5.1.3.18)
   enzyme: GDP-D-mannose:GDP-L-gulose epimerase, encoded by CAL_G018713, CAL_G011617
5. GDP-β-L-galactose + phosphate => H+ + GDP + β-L-galactose 1-phosphate (EC 2.7.7.69)
   enzyme: GDP-L-galactose phosphorylase, encoded by CAL_G005965, CAL_G013883
6. β-L-galactose 1-phosphate + H2O => L-galactopyranose + phosphate (EC 3.1.3.93)
   enzyme: L-galactose 1-phosphate phosphatase, encoded by CAL_G003429, CAL_G002271
7. L-galactopyranose + NAD+ => H+ + L-galactono-1,4-lactone + NADH (EC 1.1.1.316)
   enzyme: L-galactose dehydrogenase, encoded by CAL_G012344
8. 2 oxidized c-type cytochrome + L-galactono-1,4-lactone => L-ascorbate + 2 reduced c-type cytochrome + 3 H+ (EC 1.3.2.3)
   enzyme: L-galactono-1,4-lactone dehydrogenase, encoded by CAL_G000447

Genes (15): CAL_G005888, CAL_G006251, CAL_G015398, CAL_G010119, CAL_G000350, CAL_G007353, CAL_G002317, CAL_G018713, CAL_G011617, CAL_G005965, CAL_G013883, CAL_G003429, CAL_G002271, CAL_G012344, CAL_G000447

Pathway name: L-ascorbate biosynthesis I (L-galactose pathway)

Identifier: PWY-882
Synonyms: vitamin C biosynthesis; ascorbic acid biosynthesis; L-ascorbic acid biosynthesis I; Smirnoff-Wheeler pathway
Pathway class: Ascorbate Biosynthesis
Evidence in the reference record: computational

Summary (from the reference record of this pathway):
Ascorbate (vitamin C) is an important antioxidant and an enzyme cofactor. Higher plants and higher animals (but not humans) can synthesize ascorbate. Plants provide the major dietary vitamin C source for humans. The plant ascorbate biosynthesis pathways have only been recently proposed. They differ from what was found in mammals. About the different routes of ascorbate biosynthesis in plants: The existence of alternative routes in plants and the contribution of each route to ascorbate biosynthesis in vivo have been under debate. Wheeler et al originally proposed a so called linear L-galactose pathway (depicted here) that will require PMI (phosphomannose isomerase), PMM (phosphomannomutase) and VTC1 (GDP-D-mannose pyrophosphorylase) among the others [PMID 9620799]. The failure of detecting PMI activity in many plants in the past has prompted the search for alternative routes and the subsequent proposal of the L-gulose pathway (see L-ascorbate biosynthesis II (plants, L-gulose pathway)) [PMID 12954627], VTC2 cycle (see VTC2 cycle) [PMID 17485667], and extended VTC2 cycle (see extended VTC2 cycle) [PMID 17950389]. However, the recent detection of PMI activity in Arabidopsis, the lower ascorbate contents observed in a PMI silencing line of tobacco, and conversely the higher ascorbate contents obtained in a PMI over-expressing line, and the lower ascorbate levels in the Arabidopsis VTC1 mutants all argue in favor of the linear L-galactose pathway (reviewed in [PMID 18824398]). Another controversial is on VTC2/VTC5. Two activities of VTC2 have been reported, GDP-L-galactose phosphorylase and GDP-L-galactose: hexose-1-P guanylyltransferase. One study suggested the major activity of VTC2 being the guanylyltransferase activity [PMID 17485667], whereas another study suggested phosphorylase being the major activity of VTC2 [PMID 17462988]. The guanylyltransferase activity is critical for the VTC2 cycle and the extended VTC2 cycle. Nonetheless, both activities lead to the formation of L-galactose-1-P, an intermediate in the L-galactose pathway. Arabidopsis double mutants of VTC2/VTC5 are seedling lethal, which can be rescued by supplementation with L-galactose [PMID 17877701]. It demonstrates that the L-galactose pathway is a critical source of ascorbate, at least in Arabidopsis. The extended VTC2 cycle, includes an extra yet unidentified enzyme in comparison with the VTC2 cycle. The putative GDP-D-mannose 2"-epimerase catalyzes the reversible conversion of GDP-D-glucose to GDP-D-mannose. GDP-D-glucose, that can be formed by VTC2, strongly inhibits the GDP-D-mannose 3",5"-epimerase, another enzyme in the VTC2 cycle. Thus, the conversion of the "toxic" GDP-D-glucose by the extended VTC2 cycle puts the pathway in favor over the original VTC2 cycle (reviewed in [PMID 17950389]). In addition, the extended VTC2 cycle can make direct use of D-glucose-1-P which is derived from photosynthesis. The intermediate GDP-sugars in ascorbate biosynthesis are also substrates for cell wall polysaccharides and protein glycosylation. Regulation of ascorbate biosynthesis: Ascorabte biosynthesis is regulated at multiple levels (reviewed in [PMID 18824398]). Jasmonates, which have been shown to increase ascorbate levels in Arabidopsis, were found to induce expression of several genes in the ascorbate biosynthesis pathway, including VTC1, GME (GDP-D-mannose 3",5"-epimerase), and VTC2/VTC5. In addition, VTC2/VTC5, VTC4 (L-galactose-1-P phosphatase), and L-galactono-1,4-lactone dehydrogenase which catalyzes the last step of the L-galactose pathway, were shown regulated by light. The enzyme activity of GME was found under feedback inhibition. Feedback inhibition of VTC2, not at the enzyme activity level, were indicated at the transcriptional level. Experiments with Arabidopsis cell suspension culture indicate that the rate limiting step in ascorbate biosynthesis occurs between D-mannose and L-galactose [PMID 10517845, 16413588]. GME possibly catalyzes the rate limiting step in this pathway [PMID 16413588].
